A KEGG organism pathway
Organism: Colobus angolensis palliatus (Angola colobus) (Eukaryotes > Animals > Mammals > Primates)
Derived from the reference map by orthology, which does not show that the pathway is active here.

Interactions and regulation (reference wiring, genes placed by orthology):
* VAMP2 binds STX4.
* AVPR2 activates 105506399 [GNAS]/105506400 [GNAS].
* 105506399 [GNAS]/105506400 [GNAS] activates ADCY6/ADCY3/ADCY9.
* ADCY6/ADCY3/ADCY9 activates 3',5'-Cyclic AMP.
* 3',5'-Cyclic AMP activates PRKACG/PRKACA/PRKACB.
* PRKACG/PRKACA/PRKACB activates ARHGDIB/ARHGDIG/ARHGDIA and CREB1 group (CREB1, CREB3L4, CREB3L2, CREB3L3, CREB3, CREB3L1, CREB5).
* PRKACG/PRKACA/PRKACB activates AQP2 by phosphorylation.
* CREB1 group induces expression of AQP2.

Genes:
* AVPR2 (105521628): arginine vasopressin receptor 2 [K04228]
* PRKACG (105516624): cAMP-dependent protein kinase catalytic subunit gamma [K04345; EC 2.7.11.11]
* PRKACA (105519745): cAMP-dependent protein kinase catalytic subunit alpha isoform X1 [K04345; EC 2.7.11.11]
* PRKACB (105521806): cAMP-dependent protein kinase catalytic subunit beta isoform X1 [K04345; EC 2.7.11.11]
* 105506399: neuroendocrine secretory protein 55 [K04632]
* 105506400: guanine nucleotide-binding protein G(s) subunit alpha isoform X1 [K04632]
* DCTN1 (105514592): dynactin subunit 1 isoform X1 [K04648]
* CREB1 (105517357): cyclic AMP-responsive element-binding protein 1 isoform X1 [K05870]
* NSF (105520279): vesicle-fusing ATPase isoform X1 [K06027; EC 3.6.4.6]
* RAB5A (105505780): ras-related protein Rab-5A isoform X1 [K07887]
* RAB5B (105500563): ras-related protein Rab-5B [K07888]
* RAB5C (105503017): ras-related protein Rab-5C isoform X1 [K07889]
* 105507240: ras-related protein Rab-11A isoform X1 [K07904]
* RAB11A (105510536): ras-related protein Rab-11A isoform X1 [K07904]
* RAB11B (105520923): ras-related protein Rab-11B [K07905]
* ADCY3 (105518129): adenylate cyclase type 3 [K08043; EC 4.6.1.1]
* ADCY6 (105507648): adenylate cyclase type 6 isoform X1 [K08046; EC 4.6.1.1]
* ADCY9 (105525627): adenylate cyclase type 9 [K08049; EC 4.6.1.1]
* CREB5 (105509398): cyclic AMP-responsive element-binding protein 5 isoform X1 [K09047]
* CREB3L4 (105501991): cyclic AMP-responsive element-binding protein 3-like protein 4 isoform X1 [K09048]
* CREB3L2 (105511389): cyclic AMP-responsive element-binding protein 3-like protein 2 [K09048]
* CREB3L3 (105512935): cyclic AMP-responsive element-binding protein 3-like protein 3 [K09048]
* CREB3 (105517772): cyclic AMP-responsive element-binding protein 3 [K09048]
* CREB3L1 (105527110): cyclic AMP-responsive element-binding protein 3-like protein 1 [K09048]
* AQP2 (105507611): aquaporin-2 [K09865]
* AQP4 (105509799): aquaporin-4 isoform X1 [K09866]
* AQP3 (105516436): aquaporin-3 [K09876]
* DYNC1H1 (105518446): dynein cytoplasmic 1 heavy chain [K10413]
* DYNC2H1 (105501185): dynein cytoplasmic 2 heavy chain [K10414]
* DYNC1I2 (105514532): dynein cytoplasmic 1 intermediate chain [K10415]
* DYNC1I1 (105521065): dynein cytoplasmic 1 intermediate chain [K10415]
* DYNC1LI2 (105504597): cytoplasmic dynein 1 light intermediate chain 2 isoform X1 [K10416]
* DYNC1LI1 (105525784): cytoplasmic dynein 1 light intermediate chain 1 [K10416]
* DYNC2LI1 (105507420): dynein cytoplasmic 2 light intermediate chain [K10417]
* 105506029: dynein light chain LC8-type [K10418]
* DYNLL1 (105516358): dynein light chain LC8-type [K10418]
* DYNLL2 (105520111): dynein light chain LC8-type [K10418]
* DCTN2 (105500502): dynactin 2 [K10424]
* DCTN4 (105504239): dynactin 4 [K10426]
* DCTN5 (105523504): dynactin 5 [K10427]
* DCTN6 (105513633): dynactin 6 [K10428]
* ARHGDIB (105520546): Rho GDP-dissociation inhibitor [K12462]
* ARHGDIG (105524705): Rho GDP-dissociation inhibitor [K12462]
* ARHGDIA (105526067): Rho GDP-dissociation inhibitor [K12462]
* STX4 (105505697): syntaxin-4 isoform X1 [K13502]
* VAMP2 (105523642): vesicle-associated membrane protein 2 [K13504]

The pathway described above: Vasopressin-regulated water reabsorption - Colobus angolensis palliatus (Angola colobus)
KEGG pathway cang04962
Class: Organismal Systems > Excretory system

In the kidney, the antidiuretic hormone vasopressin (AVP) is a critical regulator of water homeostasis by controlling the water movement from lumen to the interstitium for water reabsorption and adjusting the urinary water excretion. In normal physiology, AVP is secreted into the circulation by the posterior pituitary gland, in response to an increase in serum osmolality or a decrease in effective circulating volume. When reaching the kidney, AVP binds to V2 receptors on the basolateral surface of the collecting duct epithelium, triggering a G-protein-linked signaling cascade, which leads to water channel aquaporin-2 (AQP2) vesicle insertion into the apical plasma membrane. This results in higher water permeability in the collecting duct and, driven by an osmotic gradient, pro-urinary water then passes the membrane through AQP2 and leaves the cell on the basolateral side via AQP3 and AQP4 water channels, which are constitutively expressed on the basolateral side of these cells. When isotonicity is restored, reduced blood AVP levels results in AQP2 internalization, leaving the apical membrane watertight again.
